L-phenylalanine degradation in Streptomyces bungoensis

Class: Amino-acid degradation. Proteins placed by automatic annotation (unreviewed entries).

Sub-pathway: acetoacetate and fumarate from L-phenylalanine
Step 4 of 6: homogentisate 1,2-dioxygenase (EC 1.13.11.5). Genes: hmgA (AQJ66_15770, A0A117RDB7)
  homogentisate + O2 = 4-maleylacetoacetate + H(+) [RHEA:15449]

Not placed at a step:
Other members. Genes: AQJ66_31890 (A0A101SPV9)
